AMP biosynthesis via salvage pathway in Rufibacter latericius

Class: Purine metabolism. Proteins placed by automatic annotation (unreviewed entries).

Sub-pathway: AMP from ADP
Step 1 of 1: adenylate kinase (EC 2.7.4.3). Genes: adk (EFB08_12880, A0A3M9MJJ9)
  AMP + ATP = 2 ADP [RHEA:12973]
